157792.3 (emmamglass/ProbioticsAndWomensHealth): Biosynthesis of unsaturated fatty acids
Organism: Halopseudomonas xiamenensis
3 reactions and 25 genes.
The model file names no subsystems; reactions are grouped by the subsystem or pathway that their identifiers have in BiGG, VMH, KEGG or MetaCyc, so a group may be only a fragment of its pathway.
The model names genes by KEGG entries, such as dwd:DSCW_59060. These are probably homologs, not this organism's own genes.

- 3-Oxostearoyl-CoA + NADPH + H+ <=> 3-Hydroxystearoyl-CoA + NADP in the cytosol. rxn07573 (EC 1.1.1.-), encoded by dwd:DSCW_59060 or sale:EPH95_15315 or noa:BKM31_04430 or pfz:AV641_10670 or slx:SLAV_24395 or pig:EGT29_25455 or oho:Oweho_2602 or pfe:PSF113_3367 or pdr:H681_16045 or pbor:BSF38_03360 or hyh:D3Y59_07045 or ptn:PTRA_a1001 or agv:OJF2_12050 or ctes:O987_22110 or gpb:HDN1F_02490 or vaa:AX767_09240 or bsd:BLASA_4409 or pbj:VN24_22115 or pcq:PcP3B5_25590 or rca:Rcas_0104 or mit:OCO_14910 or psh:Psest_1147 or ppj:RK21_01248 or aza:AZKH_2299.
- (6Z,9Z,12Z,15Z,18Z,21Z)-3-Hydroxytetracosahexa-6,9,12,15,18,21- enoyl-CoA <=> (2E,6Z,9Z,12Z,15Z,18Z,21Z)-Tetracosahepta-2,6,9,12,15,18,21-enoyl- CoA + H2O in the cytosol. rxn07725 (EC 4.2.1.-), encoded by pbm:CL52_12030.
- (6Z,9Z,12Z,15Z,18Z)-3-Hydroxytetracosapenta-6,9,12,15,18-enoyl-CoA <=> (2E,6Z,9Z,12Z,15Z,18Z)-Tetracosahexa-2,6,9,12,15,18-enoyl-CoA + H2O in the cytosol. rxn07741 (EC 4.2.1.-), encoded by pbm:CL52_12030.

Genes: dwd:DSCW_59060, sale:EPH95_15315, noa:BKM31_04430, pfz:AV641_10670, slx:SLAV_24395, pig:EGT29_25455, oho:Oweho_2602, pfe:PSF113_3367, pdr:H681_16045, pbor:BSF38_03360, hyh:D3Y59_07045, ptn:PTRA_a1001, agv:OJF2_12050, ctes:O987_22110, gpb:HDN1F_02490, vaa:AX767_09240, bsd:BLASA_4409, pbj:VN24_22115, pcq:PcP3B5_25590, rca:Rcas_0104, mit:OCO_14910, psh:Psest_1147, ppj:RK21_01248, aza:AZKH_2299, pbm:CL52_12030